Urea degradation in Streptosporangium subroseum

Class: Nitrogen metabolism. Proteins placed by automatic annotation (unreviewed entries).

Sub-pathway: CO(2) and NH(3) from urea (urease route)
Step 1 of 1: urease (EC 3.5.1.5). Genes: ureC (SAMN05216276_1007105, A0A239DF29), SAMN05216276_1007104 (A0A239DGM4), ureB (SAMN05216276_102362, A0A239JLA7), ureA (SAMN05216276_102361, A0A239JLJ0), ureC (SAMN05216276_102363, A0A239JMX0)
  urea + 2 H2O + H(+) = hydrogencarbonate + 2 NH4(+) [RHEA:20557]
